MapMan bin: Protein modification > phosphorylation > protein serine/threonine phosphatase superfamily > PPM/PP2C Mn/Mg-dependent phosphatase families > clade B phosphatase
Species: Tarenaya hassleriana
Database: MapMan bin assignment (PLAZA 5.0)
Identifier: 18.4.25.2.2
Parent bin: Protein modification > phosphorylation > protein serine/threonine phosphatase superfamily > PPM/PP2C Mn/Mg-dependent phosphatase families

Genes assigned to this bin (4):
THA.LOC104800746 THA.LOC104815805 THA.LOC104824323 THA.LOC104825553
